Organism: Acer truncatum
Source: MapMan bin assignment (PLAZA 5.0)

Genes assigned to this bin (1):
- Atru.chr5.1345

MapMan bin: RNA processing > RNA modification > mRNA methylation > N6-methyladenosine demethylation > demethylase (ALKBH10)
Identifier: 16.5.8.3.2
Parent bin: RNA processing > RNA modification > mRNA methylation > N6-methyladenosine demethylation
